Organism: Gandjariella thermophila. Proteins placed by automatic annotation (unreviewed entries).

Member: aconitate hydratase (EC 4.2.1.3). Genes: acnA (GTS_02640, A0A4D4IWR1)
  citrate = D-threo-isocitrate [RHEA:10336]
Member: 3-isopropylmalate dehydratase (EC 4.2.1.33). Genes: leuC (GTS_42450, A0A4D4JB92)
  (2R,3S)-3-isopropylmalate = (2S)-2-isopropylmalate [RHEA:32287]

Pathway: propanoate degradation (organic acid metabolism) in Gandjariella thermophila.
